Brassinosteroid signaling

Organism: Oryza meridionalis
Source: Plant Reactome R-OME-5632095; GO: brassinosteroid mediated signaling pathway (GO:0009742)

Inferred computationally, by protein orthology, from the curated rice pathway; names of forms and residue numbers follow that pathway's proteins.

Parent pathway: Hormone signaling, transport, and metabolism; Regulation of seed size

Steps, following the curated links (steps without a link are placed after those that make their inputs):

(1) OsBSU is phosphorylated
Inputs: OsBSU
Outputs: Phosphorylated OsBSU
Takes place in: cytosol
Enzyme or catalyst: phosphorylated OsBSK [plasma membrane], protein serine/threonine kinase activity (EC 2.7.11.-)
Where:
  OsBSU = any of OMERI05G02950, OMERI12G13630
  Phosphorylated OsBSU = any of phospho-OMERI12G13630, phospho-OMERI05G02950
  phospho-OMERI12G13630: with O-phospho-L-serine
  phospho-OMERI05G02950: with O-phospho-L-serine
  phosphorylated OsBSK = any of phospho-OMERI07G08090, phospho-OMERI03G02460, phospho-OMERI10G13880
  phospho-OMERI07G08090: with O-phospho-L-serine
  phospho-OMERI03G02460: with O-phospho-L-serine
  phospho-OMERI10G13880: with O-phospho-L-serine

(2) phosphorylated BSU transported to nucleus
Inputs: Phosphorylated OsBSU [cytosol]
Outputs: Phosphorylated OsBSU [nucleoplasm]

(3) Phospho GSK is dephosphorylated
Inputs: phosphorylated OMERI01G06780
Outputs: OMERI01G06780
Takes place in: nucleoplasm
Enzyme or catalyst: Phosphorylated OsBSU, phosphatase activity (EC 3.1.3)

(4) Phospho BZR/BES is dephosphorylated
Inputs: phosphoprylated BZR/BES
Outputs: BZR/BES
Takes place in: nucleoplasm
Enzyme or catalyst: PP2A, phosphoprotein phosphatase activity (EC 3.1.3.55)
Where:
  phosphoprylated BZR/BES = any of phospho-OMERI07G16640, phospho-OMERI02G11060
  phospho-OMERI07G16640: with O-phospho-L-serine
  phospho-OMERI02G11060: with O-phospho-L-serine
  BZR/BES = any of OMERI07G16640, OMERI02G11060
  PP2A = any of OMERI03G04740, OMERI01G25040, OMERI02G10490, OMERI09G02950, OMERI10G10000, OMERI06G19520, OMERI03G35180, OMERI10G06910
Next: step 5

(5) Transcription of LIC
Outputs: OMERI06G26780
Takes place in: nucleoplasm

(6) 14-3-3 retains Phospho BZR/BES in cytosol
Inputs: 14-3-3 + phosphoprylated BZR/BES
Outputs: 14-3-3/Phosphorylated BZR complex
Takes place in: cytosol
Inhibitors (-): 14-3-3/Phospho BKI1 complex
Where:
  14-3-3 = any of OMERI03G28210, OMERI01G06950, OMERI05G09440, OMERI08G12800, OMERI08G14310, OMERI11G13120, OMERI11G15780
  14-3-3/Phosphorylated BZR complex = complex of 14-3-3, phosphoprylated BZR/BES
  14-3-3/Phospho BKI1 complex = complex of 14-3-3, Ghost homologue of Phospho BKI1

(7) Transcription of BZR
Outputs: BZR/BES
Takes place in: nucleoplasm

(8) BZR/BES is phosphorylated
Inputs: BZR/BES
Outputs: phosphoprylated BZR/BES
Takes place in: nucleoplasm
Enzyme or catalyst: OMERI01G06780, protein serine/threonine kinase activity (EC 2.7.11.-)
Activated by: 14-3-3/Phosphorylated BZR complex [cytosol]

(9) Phosphorylated BZR/BES transportd to the cytosol
Inputs: phosphoprylated BZR/BES [nucleoplasm]
Outputs: phosphoprylated BZR/BES [cytosol]

(10) transcription of ILI1
Outputs: OMERI04G22430
Takes place in: nucleoplasm
Activated by: BZR/BES
Inhibitors (-): OMERI06G26780

(11) transcription of IBH1
Outputs: OMERI04G23670
Takes place in: nucleoplasm
Activated by: OMERI06G26780
Inhibitors (-): BZR/BES | OMERI04G22430

(12) BZR recruits TPR
Inputs: BZR/BES + TPL/TPR
Outputs: BZR/TPR
Takes place in: nucleoplasm
Where:
  TPL/TPR = any of OMERI01G09700, OMERI08G03930, OMERI03G10250
  BZR/TPR = complex of BZR/BES, TPL/TPR

(13) BZR interacts with PIF4
Inputs: BZR/BES + PIF4 like
Outputs: BZR/PIF4
Takes place in: nucleoplasm
Where:
  PIF4 like = any of OMERI12G13210, OMERI07G01290, OMERI03G33580, OMERI03G24360
  BZR/PIF4 = complex of BZR/BES, PIF4 like

(14) BIM1 like interacts with BZR
Inputs: OMERI02G29850 + BZR/BES
Outputs: BZR/BIM1
Takes place in: nucleoplasm
Where:
  BZR/BIM1 = complex of OMERI02G29850, BZR/BES

(15) Transcription of WRKY
Outputs: WRKY
Takes place in: nucleoplasm
Where:
  WRKY = any of OMERI01G21470, OMERI11G01570

Members (36): OMERI01G06780, OMERI01G06950, OMERI01G09700, OMERI01G21470, OMERI01G25040, OMERI02G10490, OMERI02G11060, OMERI02G29850, OMERI03G02460, OMERI03G04740, OMERI03G10250, OMERI03G24360, OMERI03G28210, OMERI03G33580, OMERI03G35180, OMERI04G22430, OMERI04G23670, OMERI05G02950, OMERI05G09440, OMERI06G19520, OMERI06G26780, OMERI07G01290, OMERI07G08090, OMERI07G16640, OMERI08G03930, OMERI08G12800, OMERI08G14310, OMERI09G02950, OMERI10G06910, OMERI10G10000, OMERI10G13880, OMERI11G01570, OMERI11G13120, OMERI11G15780, OMERI12G13210, OMERI12G13630